# Metabolism of xenobiotics by cytochrome P450 - Athalia rosae (coleseed sawfly)
KEGG pathway aroa00980
Organism: Athalia rosae (coleseed sawfly) (Eukaryotes > Animals > Insects > Hymenoptera)
Projected from a reference pathway through KEGG orthologs, so not all of it need apply to this organism.
Class: Metabolism > Xenobiotics biodegradation and metabolism

Reactions:
  (1R,2S)-Naphthalene 1,2-oxide => (1R)-Hydroxy-(2R)-glutathionyl-1,2-dihydronaphthalene. (1R,2S)-Naphthalene 1,2-oxide + Glutathione <=> (1R)-Hydroxy-(2R)-glutathionyl-1,2-dihydronaphthalene (R07002, EC 2.5.1.18). Catalysed by glutathione S-transferase: 105683221, 105688724, 105692898, 125499684, 105690386, 105690737; prostaglandin-H2 D-isomerase / glutathione transferase: 105693651, GstS4 (105690870), 105693047, 105693058.
  1,2-Dihydronaphthalene-1,2-diol => Naphthalene-1,2-diol. 1,2-Dihydronaphthalene-1,2-diol + NADP+ <=> Naphthalene-1,2-diol + NADPH + H+ (R07015, EC 1.3.1.20). Catalysed by dihydrodiol dehydrogenase / D-xylose 1-dehydrogenase (NADP): 105690250.
  (1S,2R)-Naphthalene 1,2-oxide => (1R)-Glutathionyl-(2R)-hydroxy-1,2-dihydronaphthalene. (1S,2R)-Naphthalene 1,2-oxide + Glutathione <=> (1R)-Glutathionyl-(2R)-hydroxy-1,2-dihydronaphthalene (R07003, EC 2.5.1.18). Catalysed by glutathione S-transferase: 105683221, 105688724, 105692898, 125499684, 105690386, 105690737; prostaglandin-H2 D-isomerase / glutathione transferase: 105693651, GstS4, 105693047, 105693058.
  (1S,2R)-Naphthalene 1,2-oxide => (1S)-Hydroxy-(2S)-glutathionyl-1,2-dihydronaphthalene. (1S,2R)-Naphthalene 1,2-oxide + Glutathione <=> (1S)-Hydroxy-(2S)-glutathionyl-1,2-dihydronaphthalene (R07004, EC 2.5.1.18). Catalysed by glutathione S-transferase: 105683221, 105688724, 105692898, 125499684, 105690386, 105690737; prostaglandin-H2 D-isomerase / glutathione transferase: 105693651, GstS4, 105693047, 105693058.
  1-Nitronaphthalene-7,8-oxide => 1-Nitro-7-hydroxy-8-glutathionyl-7,8-dihydronaphthalene. 1-Nitronaphthalene-7,8-oxide + Glutathione <=> 1-Nitro-7-hydroxy-8-glutathionyl-7,8-dihydronaphthalene (R07023, EC 2.5.1.18). Catalysed by glutathione S-transferase: 105683221, 105688724, 105692898, 125499684, 105690386, 105690737; prostaglandin-H2 D-isomerase / glutathione transferase: 105693651, GstS4, 105693047, 105693058.
  1-Nitronaphthalene-7,8-oxide => 1-Nitro-7-glutathionyl-8-hydroxy-7,8-dihydronaphthalene. 1-Nitronaphthalene-7,8-oxide + Glutathione <=> 1-Nitro-7-glutathionyl-8-hydroxy-7,8-dihydronaphthalene (R07024, EC 2.5.1.18). Catalysed by glutathione S-transferase: 105683221, 105688724, 105692898, 125499684, 105690386, 105690737; prostaglandin-H2 D-isomerase / glutathione transferase: 105693651, GstS4, 105693047, 105693058.
  1-Nitronaphthalene-5,6-oxide => 1-Nitro-5-hydroxy-6-glutathionyl-5,6-dihydronaphthalene. 1-Nitronaphthalene-5,6-oxide + Glutathione <=> 1-Nitro-5-hydroxy-6-glutathionyl-5,6-dihydronaphthalene (R07025, EC 2.5.1.18). Catalysed by glutathione S-transferase: 105683221, 105688724, 105692898, 125499684, 105690386, 105690737; prostaglandin-H2 D-isomerase / glutathione transferase: 105693651, GstS4, 105693047, 105693058.
  1-Nitronaphthalene-5,6-oxide => 1-Nitro-5-glutathionyl-6-hydroxy-5,6-dihydronaphthalene. 1-Nitronaphthalene-5,6-oxide + Glutathione <=> 1-Nitro-5-glutathionyl-6-hydroxy-5,6-dihydronaphthalene (R07026, EC 2.5.1.18). Catalysed by glutathione S-transferase: 105683221, 105688724, 105692898, 125499684, 105690386, 105690737; prostaglandin-H2 D-isomerase / glutathione transferase: 105693651, GstS4, 105693047, 105693058.
  Bromobenzene-3,4-oxide => 3,4-Dihydro-3-hydroxy-4-S-glutathionyl bromobenzene. Bromobenzene-3,4-oxide + Glutathione <=> 3,4-Dihydro-3-hydroxy-4-S-glutathionyl bromobenzene (R07069, EC 2.5.1.18). Catalysed by glutathione S-transferase: 105683221, 105688724, 105692898, 125499684, 105690386, 105690737; prostaglandin-H2 D-isomerase / glutathione transferase: 105693651, GstS4, 105693047, 105693058.
  Bromobenzene-2,3-oxide => 2,3-Dihydro-2-S-glutathionyl-3-hydroxy bromobenzene. Bromobenzene-2,3-oxide + Glutathione <=> 2,3-Dihydro-2-S-glutathionyl-3-hydroxy bromobenzene (R07070, EC 2.5.1.18). Catalysed by glutathione S-transferase: 105683221, 105688724, 105692898, 125499684, 105690386, 105690737; prostaglandin-H2 D-isomerase / glutathione transferase: 105693651, GstS4, 105693047, 105693058.
  Benzo[a]pyrene-7,8-dihydrodiol => 7,8-Dihydro-7-hydroxy-8-S-glutathionyl-benzo[a]pyrene. Benzo[a]pyrene-7,8-dihydrodiol + Glutathione <=> 7,8-Dihydro-7-hydroxy-8-S-glutathionyl-benzo[a]pyrene + H2O (R07084, EC 2.5.1.18). Catalysed by glutathione S-transferase: 105683221, 105688724, 105692898, 125499684, 105690386, 105690737; prostaglandin-H2 D-isomerase / glutathione transferase: 105693651, GstS4, 105693047, 105693058.
  Benzo[a]pyrene-4,5-oxide => 4,5-Dihydro-4-hydroxy-5-S-glutathionyl-benzo[a]pyrene. Benzo[a]pyrene-4,5-oxide + Glutathione <=> 4,5-Dihydro-4-hydroxy-5-S-glutathionyl-benzo[a]pyrene (R07083, EC 2.5.1.18). Catalysed by glutathione S-transferase: 105683221, 105688724, 105692898, 125499684, 105690386, 105690737; prostaglandin-H2 D-isomerase / glutathione transferase: 105693651, GstS4, 105693047, 105693058.
  2,2-Dichloroacetaldehyde => S-(2,2-Dichloro-1-hydroxy)ethyl glutathione. 2,2-Dichloroacetaldehyde + Glutathione <=> S-(2,2-Dichloro-1-hydroxy)ethyl glutathione (R07091, EC 2.5.1.18). Catalysed by glutathione S-transferase: 105683221, 105688724, 105692898, 125499684, 105690386, 105690737; prostaglandin-H2 D-isomerase / glutathione transferase: 105693651, GstS4, 105693047, 105693058.
  1,1-Dichloroethylene epoxide => 2-(S-Glutathionyl)acetyl chloride. 1,1-Dichloroethylene epoxide + Glutathione <=> 2-(S-Glutathionyl)acetyl chloride + Hydrochloric acid (R07092, EC 2.5.1.18). Catalysed by glutathione S-transferase: 105683221, 105688724, 105692898, 125499684, 105690386, 105690737; prostaglandin-H2 D-isomerase / glutathione transferase: 105693651, GstS4, 105693047, 105693058.
  2-(S-Glutathionyl)acetyl chloride => 2-(S-Glutathionyl)acetyl glutathione. 2-(S-Glutathionyl)acetyl chloride + Glutathione <=> 2-(S-Glutathionyl)acetyl glutathione + Hydrochloric acid (R07094, EC 2.5.1.18). Catalysed by glutathione S-transferase: 105683221, 105688724, 105692898, 125499684, 105690386, 105690737; prostaglandin-H2 D-isomerase / glutathione transferase: 105693651, GstS4, 105693047, 105693058.
  Chloroacetyl chloride => S-(2-Chloroacetyl)glutathione. Chloroacetyl chloride + Glutathione <=> S-(2-Chloroacetyl)glutathione + Hydrochloric acid (R07093, EC 2.5.1.18). Catalysed by glutathione S-transferase: 105683221, 105688724, 105692898, 125499684, 105690386, 105690737; prostaglandin-H2 D-isomerase / glutathione transferase: 105693651, GstS4, 105693047, 105693058.
  Chloral hydrate => Trichloroacetate. Chloral hydrate + NAD+ <=> Trichloroacetate + NADH + H+ (R07104, EC 1.2.1.5). Catalysed by aldehyde dehydrogenase (NAD(P)+): 105687538, Aldh-III (105687539).
  Chloral hydrate => Trichloroethanol. Chloral hydrate + NADH + H+ <=> Trichloroethanol + NAD+ + H2O (R07105, EC 1.1.1.1). Catalysed by S-(hydroxymethyl)glutathione dehydrogenase / alcohol dehydrogenase: Fdh (105693548).
  Trichloroethanol <=> Trichloroethanol glucuronide. Trichloroethanol + UDP-glucuronate <=> Trichloroethanol glucuronide + UDP (R07106, EC 2.4.1.17). Catalysed by glucuronosyltransferase: 105683082, 110117223, 105685103, 105686812, 105686870, 105687057, 105687230, 105687360, 105687625, 105687979, 125500558, 125500559, 105690352, 105690017, 105690018, 105690019, 105690204, 105690205, 105691798, 105692175.
  Trichloroethene => S-(1,2-Dichlorovinyl)glutathione. Trichloroethene + Glutathione <=> S-(1,2-Dichlorovinyl)glutathione + Hydrochloric acid (R07100, EC 2.5.1.18). Catalysed by glutathione S-transferase: 105683221, 105688724, 105692898, 125499684, 105690386, 105690737; prostaglandin-H2 D-isomerase / glutathione transferase: 105693651, GstS4, 105693047, 105693058.
  2-Bromoacetaldehyde => S-(Formylmethyl)glutathione. 2-Bromoacetaldehyde + Glutathione <=> S-(Formylmethyl)glutathione + Hydrobromic acid (R07116, EC 2.5.1.18). Catalysed by glutathione S-transferase: 105683221, 105688724, 105692898, 125499684, 105690386, 105690737; prostaglandin-H2 D-isomerase / glutathione transferase: 105693651, GstS4, 105693047, 105693058.
  1,2-Dibromoethane => Glutathione episulfonium ion. 1,2-Dibromoethane + Glutathione + H+ <=> Glutathione episulfonium ion + 2 Hydrobromic acid (R07113, EC 2.5.1.18). Catalysed by glutathione S-transferase: 105683221, 105688724, 105692898, 125499684, 105690386, 105690737; prostaglandin-H2 D-isomerase / glutathione transferase: 105693651, GstS4, 105693047, 105693058.
  Aflatoxin B1-exo-8,9-epoxide => Aflatoxin B1exo-8,9-epoxide-GSH. Aflatoxin B1-exo-8,9-epoxide + Glutathione <=> Aflatoxin B1exo-8,9-epoxide-GSH (R09409, EC 2.5.1.18). Catalysed by glutathione S-transferase: 105683221, 105688724, 105692898, 125499684, 105690386, 105690737; prostaglandin-H2 D-isomerase / glutathione transferase: 105693651, GstS4, 105693047, 105693058.
  4-(N-Nitrosomethylamino)-1-(3-pyridyl)-1-butanone => 4-(Methylnitrosamino)-1-(3-pyridyl)-1-butanol. 4-(N-Nitrosomethylamino)-1-(3-pyridyl)-1-butanone + NADPH + H+ <=> 4-(Methylnitrosamino)-1-(3-pyridyl)-1-butanol + NADP+ (R09420, EC 1.1.1.184). Catalysed by carbonyl reductase 1: 105685315; carbonyl reductase 3: 105686859, 105686860.
  Links 4-(Methylnitrosamino)-1-(3-pyridyl)-1-butanol and 4-(Methylnitrosamino)-1-(3-pyridyl)-1-butanol glucuronide. 4-(Methylnitrosamino)-1-(3-pyridyl)-1-butanol + UDP-glucuronate <=> 4-(Methylnitrosamino)-1-(3-pyridyl)-1-butanol glucuronide + UDP (R09426, EC 2.4.1.17). Catalysed by glucuronosyltransferase: 105683082, 110117223, 105685103, 105686812, 105686870, 105687057, 105687230, 105687360, 105687625, 105687979, 125500558, 125500559, 105690352, 105690017, 105690018, 105690019, 105690204, 105690205, 105691798, 105692175.
  Links 4-(Methylnitrosamino)-1-(3-pyridyl)-1-butanol and NNAL-N-glucuronide. 4-(Methylnitrosamino)-1-(3-pyridyl)-1-butanol + UDP-glucuronate <=> NNAL-N-glucuronide + UDP (R09427, EC 2.4.1.17). Catalysed by glucuronosyltransferase: 105683082, 110117223, 105685103, 105686812, 105686870, 105687057, 105687230, 105687360, 105687625, 105687979, 125500558, 125500559, 105690352, 105690017, 105690018, 105690019, 105690204, 105690205, 105691798, 105692175.
